A KEGG organism pathway
Organism: Oryza glaberrima (African rice) (Eukaryotes > Plants > Monocots > Grass family)
Projected from a reference pathway through KEGG orthologs, so not all of it need apply to this organism.

## Interactions and regulation (reference wiring, genes placed by orthology)
* Key: -> activation, -| inhibition, => induced expression, =| repressed expression, --- binding, -+- dissociation, ..> indirect effect, -/- lost interaction, ... state change.
* 127753164 [RAB5A] group (127753164 [RAB5A], 127756956 [RAB5A], 127766669 [RAB5A], 127767292 [RAB5A]) --- 127773688 [PIK3C3]/127781578 [PIK3C3]

## Genes
* 127756975: syntaxin-81-like [K08492]
* 127770723: syntaxin-81-like [K08492]
* 127759988: 25.3 kDa vesicle transport protein-like [K08517]
* 127768024: 25.3 kDa vesicle transport protein-like isoform X1 [K08517]
* 127777870: 25.3 kDa vesicle transport protein [K08517]
* 127753164: ras-related protein RABF1-like [K07887]
* 127756956: ras-related protein Rab5A [K07887]
* 127766669: ras-related protein Rab5A-like [K07887]
* 127767292: ras-related protein RABF1-like [K07887]
* 127773688: phosphatidylinositol 3-kinase, root isoform [K00914; EC 2.7.1.137]
* 127781578: phosphatidylinositol 3-kinase, root isoform-like [K00914; EC 2.7.1.137]
* 127763588: V-type proton ATPase catalytic subunit A-like [K02145; EC 7.1.2.2]
* 127776692: V-type proton ATPase catalytic subunit
* 127758149: V-type proton ATPase subunit
* 127776665: V-type proton ATPase subunit
* 127773605: V-type proton ATPase subunit [K02148]

Name of this pathway: Phagosome - Oryza glaberrima (African rice)
KEGG pathway ogl04145
Class: Cellular Processes > Transport and catabolism
